Organism: Ricinus communis
Source: CastorbeanCyc enzyme list, placed on PMN pathways by enzyme name (computationally predicted pathway/genome database)

Reaction steps:
1. D-ribulose 5-phosphate => aldehydo-D-arabinose 5-phosphate (EC 5.3.1.13)
   enzyme: D-arabinose 5-phosphate isomerase, encoded by 29611.T000013
2. aldehydo-D-arabinose 5-phosphate <=> D-arabinofuranose 5-phosphate (spontaneous)
3. D-arabinofuranose 5-phosphate + H2O + phosphoenolpyruvate => 3-deoxy-D-manno-octulosonate 8-phosphate + phosphate (EC 2.5.1.55)
   enzyme: 3-deoxy-D-manno-octulosonate 8-phosphate synthase, encoded by 30206.T000013
4. 3-deoxy-D-manno-octulosonate 8-phosphate + H2O => 3-deoxy-α-D-manno-2-octulosonate + phosphate (EC 3.1.3.45)
   no enzyme is linked to this step in the database
5. 3-deoxy-α-D-manno-2-octulosonate + CTP => CMP-3-deoxy-β-D-manno-octulosonate + diphosphate (EC 2.7.7.38)
   enzyme: 3-deoxy-manno-octulosonate cytidylyltransferase, encoded by 28601.T000001, 30180.T000016

Genes (4): 29611.T000013, 30206.T000013, 28601.T000001, 30180.T000016

Pathway name: CMP-3-deoxy-D-manno-octulosonate biosynthesis

Identifier: PWY-1269
Synonyms: CMP-Kdo biosynthesis I
Pathway class: CMP-3-deoxy-D-manno-octulosonate Biosynthesis
Linked pathways: CMP-3-deoxy-β-D-manno-octulosonate -> Kdo transfer to lipid IVA I
Evidence in the reference record: experimental

Summary (from the reference record of this pathway):
This pathway is almost identical to CMP-KDO biosynthesis II (from D-arabinose 5-phosphate), were it not for the first step (D-arabinose 5-phosphate ← D-ribulose 5-phosphate) which has not been shown to exist in plants yet. The existence of a potential arabinose 5-phosphate isomerase has however been postulated, and a gene sharing sequence homology with the E. coli gene (kdsD) encoding this enzyme has been brought forward [PMID 15070398].
